L-methionine biosynthesis via de novo pathway in Mycolicibacterium canariasense

Class: Amino-acid biosynthesis. Proteins placed by automatic annotation (unreviewed entries).

Sub-pathway: L-homocysteine from O-succinyl-L-homoserine
Step 1 of 1. Genes: metZ (RMCC_4783, A0A117IBE0)
  O-succinyl-L-homoserine + hydrogen sulfide = L-homocysteine + succinate [RHEA:27826]

Sub-pathway: L-homoserine from L-aspartate
Step 1 of 3: aspartate kinase (EC 2.7.2.4). Genes: RMCC_6510 (A0A117ICJ8)
  L-aspartate + ATP = 4-phospho-L-aspartate + ADP [RHEA:23776]
Step 2 of 3: aspartate-semialdehyde dehydrogenase (EC 1.2.1.11). Genes: asd (RMCC_6511, A0A100WJQ7)
  L-aspartate 4-semialdehyde + phosphate + NADP(+) = 4-phospho-L-aspartate + NADPH + H(+) [RHEA:24284]
Step 3 of 3: homoserine dehydrogenase (EC 1.1.1.3). Genes: RMCC_5160 (A0A117IBP8)
  L-homoserine + NAD(+) = L-aspartate 4-semialdehyde + NADH + H(+) [RHEA:15757]
  L-homoserine + NADP(+) = L-aspartate 4-semialdehyde + NADPH + H(+) [RHEA:15761]

Sub-pathway: L-methionine from L-homocysteine (MetE route)
Step 1 of 1: 5-methyltetrahydropteroyltriglutamate--homocysteine S-methyltransferase (EC 2.1.1.14). Genes: metE (RMCC_3630, A0A117IAQ4)
  5-methyltetrahydropteroyltri-L-glutamate + L-homocysteine = tetrahydropteroyltri-L-glutamate + L-methionine [RHEA:21196]

Sub-pathway: L-methionine from L-homocysteine (MetH route)
Step 1 of 1: methionine synthase (EC 2.1.1.13). Genes: RMCC_3046 (A0A117IAB5)
  (6S)-5-methyl-5,6,7,8-tetrahydrofolate + L-homocysteine = (6S)-5,6,7,8-tetrahydrofolate + L-methionine [RHEA:11172]

Sub-pathway: O-acetyl-L-homoserine from L-homoserine
Step 1 of 1: homoserine O-acetyltransferase (EC 2.3.1.31). Genes: metXA (RMCC_6096, A0A100WJ32)
  L-homoserine + acetyl-CoA = O-acetyl-L-homoserine + CoA [RHEA:13701]
